Organism: Mus musculus

Inferred computationally, by protein orthology, from the curated human pathway; names of forms and residue numbers follow that pathway's proteins.

Steps, following the curated links (steps without a link are placed after those that make their inputs):

1. Decanoyl-CoA+FAD => trans-Dec-2-enoyl-CoA+FADH2
Inputs: FAD + H+ + DEC-CoA
Outputs: tdec2-CoA + FADH2
Takes place in: mitochondrial matrix
Catalyst: ACADM tetramer, acyl-CoA dehydrogenase activity (EC 1.3.99.3)
Where:
  DEC-CoA = decanoyl-CoA(4-)
  tdec2-CoA = trans-dec-2-enoyl-CoA(4-)
  ACADM tetramer = complex of 4 ACADM
Evidence (PubMed): 13295225, 3597357
Follows, from another pathway: 3-oxododecanoyl-CoA + CoA => decanoyl-CoA + acetyl-CoA
Leads to: step 2
Leads on, in another pathway, to: Reducing equivalents from beta-oxidation of fatty acids transfer to ETF

2. (2E)-decenoyl-CoA + H2O => (3S)-hydroxydecanoyl-CoA
Inputs: tdec2-CoA + H2O
Outputs: (S)-Hydroxydecanoyl-CoA
Takes place in: mitochondrial matrix
Catalyst: ECHS1 hexamer, enoyl-CoA hydratase activity (active unit: ECHS1) (EC 4.2.1.17)
Where:
  (S)-Hydroxydecanoyl-CoA = (S)-3-hydroxydecanoyl-CoA(4-)
  ECHS1 hexamer = complex of 6 ECHS1
Evidence (PubMed): 13295248
Follows, from another pathway: 3E)-decenoyl-CoA => (2E)-decenoyl-CoA
Leads to: step 3

3. (S)-Hydroxydecanoyl-CoA+NAD => 3-Oxodecanoyl-CoA+NADH+H
Inputs: NAD + (S)-Hydroxydecanoyl-CoA
Outputs: H+ + 3-Oxodecanoyl-CoA + NADH
Takes place in: mitochondrial matrix
Catalyst: HADH dimer, (3S)-3-hydroxyacyl-CoA dehydrogenase (NAD+) activity (EC 1.1.1.35)
Where:
  HADH dimer = complex of 2 HADH
Evidence (PubMed): 8687463
Leads to: step 4
Leads on, in another pathway, to: NADH enters the respiratory chain at Complex I

4. 3-oxodecanoyl-CoA + CoA => octanoyl-CoA + acetyl-CoA
Inputs: CoA + 3-Oxodecanoyl-CoA
Outputs: Ac-CoA + Octanoyl-CoA
Takes place in: mitochondrial matrix
Catalyst: Trifunctional Protein, acetyl-CoA C-acyltransferase activity (EC 2.3.1.16)
Where:
  CoA = coenzyme A(4-)
  Ac-CoA = acetyl-CoA(4-)
  Trifunctional Protein = complex of 2 HADHB, 2 HADHA
Evidence (PubMed): 1550553
Leads on, in another pathway, to: Octanoyl-CoA+FAD => trans-Oct-2-enoyl-CoA+FADH2

5. MECR dimer reduces tdec2-CoA to DEC-CoA
Inputs: H+ + tdec2-CoA + NADPH
Outputs: NADP+ + DEC-CoA
Takes place in: mitochondrial matrix
Catalyst: MECR dimer, trans-2-enoyl-CoA reductase (NADPH) activity (EC 1.3.1.38)
Where:
  MECR dimer = complex of 2 MECR
Evidence (PubMed): 12654921, 18479707
Follows, from another pathway: 3E)-decenoyl-CoA => (2E)-decenoyl-CoA

Members (6): Acadm, Echs1, Hadh, Hadha, Hadhb, Mecr

Name of the pathway: Beta oxidation of decanoyl-CoA to octanoyl-CoA-CoA
Reactome R-MMU-77346; GO: fatty acid beta-oxidation (GO:0006635)

Parent pathway: mitochondrial fatty acid beta-oxidation of saturated fatty acids